GDP-L-fucose biosynthesis via de novo pathway in Indolivaga alginatilytica

Class: Nucleotide-sugar biosynthesis. Proteins placed by automatic annotation (unreviewed entries).

Sub-pathway: GDP-L-fucose from GDP-alpha-D-mannose
Step 2 of 2: GDP-L-fucose synthase (EC 1.1.1.271). Genes: fcl (CLV62_11490, A0A2V3PMX0)
  GDP-beta-L-fucose + NADP(+) = GDP-4-dehydro-alpha-D-rhamnose + NADPH + H(+) [RHEA:18885]
